293424.4 (emmamglass/bacterialvaginosis_interactions): Valine, leucine and isoleucine degradation
Organism: uncultured Gardnerella sp.
5 reactions and 4 genes.
The model file names no subsystems; reactions are grouped by the subsystem or pathway that their identifiers have in BiGG, VMH, KEGG or MetaCyc, so a group may be only a fragment of its pathway.
The model names genes by KEGG entries, such as gvh:HMPREF9231_0841. These are probably homologs, not this organism's own genes.

reaction | equation | compartment | EC | gene rule | PMID
Valine Transaminase | 2-Oxoglutarate + L-Valine ⇌ L-Glutamate + 3-Methyl-2-oxobutanoate | cytosol | 2.6.1.42, 2.6.1.6 | gvh:HMPREF9231_0841 | -
Isoleucine Transaminase | L-Isoleucine + 2-Oxoglutarate ⇌ 3MOP + L-Glutamate | cytosol | 2.6.1.42 | gvh:HMPREF9231_0841 | -
BRANCHED-CHAINAMINOTRANSFERLEU-RXN | L-Leucine + 2-Oxoglutarate ⇌ 4MOP + L-Glutamate | cytosol | 2.6.1.42, 2.6.1.6, 2.6.1.67 | gvh:HMPREF9231_0841 | -
(S)-Methylmalonate semialdehyde:NAD+ oxidoreductase | 3-Oxo-2-methylpropanoate + H2O + NAD ⇌ Methylmalonate + NADH + 2 H+ | cytosol | 1.2.1.3 | cbac:JI75_06690 | -
Propionyl-Coa Carboxylase | ATP + Propionyl-CoA + H2CO3 → D-methylmalonyl-CoA + ADP + Phosphate + H+ | cytosol | 6.4.1.3 | gvh:HMPREF9231_0304 or gva:HMPREF0424_1199 | -